One subsystem of Gut microbiome atlas model msp_0539, a genome-scale metabolic model of unclassified Roseburia (metagenomic species pangenome msp_0539): 13 reactions.
The model file names no subsystems; reactions are grouped by the subsystem or pathway that their identifiers have in BiGG, VMH, KEGG or MetaCyc, so a group may be only a fragment of its pathway.

reaction | equation | compartment | EC | gene rule | PMID
2-Acetolactate pyruvate-lyase (carboxylating) | 2 Pyruvate + H+ -> CO2 + ALCTT | cytosol | 2.2.1.6, 4.1.3.18 | - | -
2,3-Dihydroxy-3-methylbutanoate:NADP+ oxidoreductase (isomerizing) | NADPH + H+ + ALCTT -> NADP + 2,3-Dihydroxy-isovalerate | cytosol | 1.1.1.86 | - | -
2,3-Dihydroxy-3-methylbutanoate hydro-lyase | 2,3-Dihydroxy-isovalerate -> H2O + 3-Methyl-2-oxobutanoate | cytosol | 4.2.1.9 | - | -
5,10-Methylenetetrahydrofolate:3-methyl-2-oxobutanoate | H2O + 3-Methyl-2-oxobutanoate + 5-10-Methylenetetrahydrofolate <-> Tetrahydrofolate + 2-Dehydropantoate | cytosol | 2.1.2.11 | - | -
(R)-Pantoate:NADP+ 2-oxidoreductase | NADPH + H+ + 2-Dehydropantoate -> NADP + Pantoate | cytosol | 1.1.1.169 | - | -
ATP:pantothenate 4'-phosphotransferase | ATP + Pantetheine -> ADP + Phosphopantetheine | cytosol | 2.7.1.33, 2.7.1.34 | - | -
ATP:pantetheine-4'-phosphate adenylyltransferase | ATP + Phosphopantetheine <-> PPi + Dephospho-CoA | cytosol | 2.7.7.3 | - | -
ATP:dephospho-CoA 3'-phosphotransferase | ATP + Dephospho-CoA -> ADP + CoA | cytosol | 2.7.1.24 | - | -
ATP:pantothenate 4'-phosphotransferase | ATP + N-Pantothenoylcysteine <-> ADP + (R)-4'-Phosphopantothenoyl-L-cysteine | cytosol | 2.7.1.33 | - | -
N-[(R)-4'-Phosphopantothenoyl]-L-cysteine carboxy-lyase | H+ + (R)-4'-Phosphopantothenoyl-L-cysteine -> CO2 + Phosphopantetheine | cytosol | 4.1.1.36 | - | -
CoA:apo-[acyl-carrier-protein] pantetheinephosphotransferase | CoA + apo-ACP -> Adenosine 3-5-bisphosphate + ACP | cytosol | 2.7.8.7 | - | -
ATP:pantothenate 4'-phosphotransferase | ATP + PAN -> ADP + 4-phosphopantothenate | cytosol | 2.7.1.33 | - | -
phosphopantothenate-cysteine ligase | CTP + L-Cysteine + 4-phosphopantothenate -> PPi + CMP + (R)-4'-Phosphopantothenoyl-L-cysteine | cytosol | 6.3.2.5 | - | -

Subsystem: Pantothenate and CoA biosynthesis